Organism: Pelagimonas phthalicica. Proteins placed by automatic annotation (unreviewed entries).

Sub-pathway: 2-hydroxy-3-oxobutyl phosphate from D-ribulose 5-phosphate
Step 1 of 1: 3,4-dihydroxy-2-butanone-4-phosphate synthase (EC 4.1.99.12). Genes: ribBA (TRP8649_01779, A0A238JAD0)
  D-ribulose 5-phosphate = (2S)-2-hydroxy-3-oxobutyl phosphate + formate + H(+) [RHEA:18457]

Sub-pathway: 5-amino-6-(D-ribitylamino)uracil from GTP
Step 1 of 4: GTP cyclohydrolase II (EC 3.5.4.25). Genes: ribA (TRP8649_01170, A0A238J8S2)
  GTP + 4 H2O = 2,5-diamino-6-hydroxy-4-(5-phosphoribosylamino)-pyrimidine + formate + 2 phosphate + 3 H(+) [RHEA:23704]
Step 2 of 4: diaminohydroxyphosphoribosylaminopyrimidine deaminase (EC 3.5.4.26); 5-amino-6-(5-phosphoribosylamino)uracil reductase (EC 1.1.1.193). Genes: ribD (TRP8649_04430, A0A238JJG1)
  2,5-diamino-6-hydroxy-4-(5-phosphoribosylamino)-pyrimidine + H2O + H(+) = 5-amino-6-(5-phospho-D-ribosylamino)uracil + NH4(+) [RHEA:21868]
  5-amino-6-(5-phospho-D-ribitylamino)uracil + NADP(+) = 5-amino-6-(5-phospho-D-ribosylamino)uracil + NADPH + H(+) [RHEA:17845]

Sub-pathway: riboflavin from 2-hydroxy-3-oxobutyl phosphate and 5-amino-6-(D-ribitylamino)uracil
Step 1 of 2: 6,7-dimethyl-8-ribityllumazine synthase (EC 2.5.1.78). Genes: ribH2 (TRP8649_00653, A0A238J795), ribH1 (TRP8649_01780, A0A238JCH8)
  (2S)-2-hydroxy-3-oxobutyl phosphate + 5-amino-6-(D-ribitylamino)uracil = 6,7-dimethyl-8-(1-D-ribityl)lumazine + phosphate + 2 H2O + H(+) [RHEA:26152]

Pathway: riboflavin biosynthesis (cofactor biosynthesis) in Pelagimonas phthalicica.
